Organism: Elaeis guineensis
Source: MapMan bin assignment (PLAZA 5.0)

Component SNAPC1 (2):
p5.00_sc00103_p0014, p5.00_sc01266_p0002

Component SNAPC3/SRD2 (1):
p5.00_sc00102_p0039

Component SNAPC4 (1):
p5.00_sc00004_p0283

MapMan bin: RNA biosynthesis > RNA polymerase II-dependent transcription > transcription initiation > SNAP snRNA transcription factor complex
Identifier: 15.3.3.7
Parent bin: RNA biosynthesis > RNA polymerase II-dependent transcription > transcription initiation
Child terms with annotated genes: RNA biosynthesis > RNA polymerase II-dependent transcription > transcription initiation > SNAP snRNA transcription factor complex > component SNAPC1 (2); RNA biosynthesis > RNA polymerase II-dependent transcription > transcription initiation > SNAP snRNA transcription factor complex > component SNAPC3/SRD2 (1); RNA biosynthesis > RNA polymerase II-dependent transcription > transcription initiation > SNAP snRNA transcription factor complex > component SNAPC4 (1)
